Pathway: Tyrosine metabolism - Marivirga harenae
KEGG pathway mhaa00350
Organism: Marivirga harenae (Prokaryotes > Bacteria > Bacteroidota > Marivirga)
Genes are placed on KEGG's reference pathway by orthology. The organism may not use every step.
Class: Metabolism > Amino acid metabolism

## Tyrosine degradation, tyrosine => homogentisate (module M00044, partly present)
1. L-Tyrosine <=> 3-(4-Hydroxyphenyl)pyruvate. L-Tyrosine + 2-Oxoglutarate <=> 3-(4-Hydroxyphenyl)pyruvate + L-Glutamate (R00734, EC 2.6.1.1, 2.6.1.9). Catalysed by aspartate aminotransferase: Q3Y49_07665; histidinol-phosphate aminotransferase: hisC (Q3Y49_17290), Q3Y49_04870.
2. 3-(4-Hydroxyphenyl)pyruvate => Homogentisate. 3-(4-Hydroxyphenyl)pyruvate + Oxygen <=> Homogentisate + CO2 (R02521, EC 1.13.11.27). Catalysed by 4-hydroxyphenylpyruvate dioxygenase: hppD (Q3Y49_16180).
3. Homogentisate => 4-Maleylacetoacetate. Homogentisate + Oxygen <=> 4-Maleylacetoacetate (R02519, EC 1.13.11.5). Catalysed by homogentisate 1,2-dioxygenase: Q3Y49_12195.
4. 4-Maleylacetoacetate => 4-Fumarylacetoacetate. Reaction R03181. No gene is listed for this step.
5. 4-Fumarylacetoacetate => Acetoacetate + Fumarate. Acetoacetate + Fumarate <=> 4-Fumarylacetoacetate + H2O (R01364, EC 3.7.1.2). Catalysed by fumarylacetoacetase: fahA (Q3Y49_16955).

## Further reactions
  3,4-Dihydroxy-L-phenylalanine => Dopamine. 3,4-Dihydroxy-L-phenylalanine <=> Dopamine + CO2 (R02080, EC 4.1.1.28). Catalysed by aromatic-L-amino-acid/L-tryptophan decarboxylase: Q3Y49_05805.
  L-Tyrosine => Tyramine. L-Tyrosine <=> Tyramine + CO2 (R00736, EC 4.1.1.25, 4.1.1.28). Catalysed by aromatic-L-amino-acid/L-tryptophan decarboxylase: Q3Y49_05805; tyrosine decarboxylase / aspartate 1-decarboxylase: Q3Y49_04430.
  Succinate semialdehyde => Succinate. Succinate semialdehyde + NAD+ + H2O <=> Succinate + NADH + H+ (R00713, EC 1.2.1.16). Catalysed by succinate-semialdehyde dehydrogenase / glutarate-semialdehyde dehydrogenase: Q3Y49_13815.
  Succinate semialdehyde => Succinate. Succinate semialdehyde + NADP+ + H2O <=> Succinate + NADPH + H+ (R00714, EC 1.2.1.16, 1.2.1.79). Catalysed by succinate-semialdehyde dehydrogenase / glutarate-semialdehyde dehydrogenase: Q3Y49_13815.
  3,4-Dihydroxyphenylethyleneglycol <=> 3,4-Dihydroxymandelaldehyde. 3,4-Dihydroxyphenylethyleneglycol + NAD+ <=> 3,4-Dihydroxymandelaldehyde + NADH + H+ (R04880, EC 1.1.1.1). Catalysed by alcohol dehydrogenase: Q3Y49_14300.
